Dorso-ventral axis formation - Theropithecus gelada (gelada)
KEGG pathway tge04320
Organism: Theropithecus gelada (gelada) (Eukaryotes > Animals > Mammals > Primates)
Derived from the reference map by orthology, which does not show that the pathway is active here.
Class: Organismal Systems > Development and regeneration

## Interactions and regulation (reference wiring, genes placed by orthology)
  Key: -> activation, -| inhibition, => induced expression, =| repressed expression, --- binding, -+- dissociation, ..> indirect effect, -/- lost interaction, ... state change.
  EGFR -> GRB2
  SOS1/SOS2 --- GRB2
  KRAS --- GRB2
  KRAS -> BRAF
  BRAF phosphorylates MAP2K1
  MAP2K1 phosphorylates MAPK3/MAPK1
  MAPK3/MAPK1 phosphorylates ETS1
  MAPK3/MAPK1 -| ETV7/ETV6

## Genes
  SPIRE1 (112611306): spire [K02098]
  SPIRE2 (112614287): spire [K02098]
  PIWIL4 (112606021): aubergine [K02156]
  PIWIL2 (112630130): aubergine [K02156]
  PIWIL3 (112633212): aubergine [K02156]
  PIWIL1 (112634449): aubergine [K02156]
  FMN2 (112610031): formin-2 isoform X1 [K02184]
  NOTCH1 (112607929): neurogenic locus notch homolog protein 1 [K02599]
  CPEB2 (112625262): cytoplasmic polyadenylation element-binding protein 2 isoform X1 [K02602]
  CPEB4 (112626504): cytoplasmic polyadenylation element-binding protein 4 isoform X1 [K02602]
  CPEB1 (112628619): cytoplasmic polyadenylation element-binding protein 1 isoform X1 [K02602]
  CPEB3 (112632201): cytoplasmic polyadenylation element-binding protein 3 isoform X1 [K02602]
  ETS1 (112606658): protein C-ets-1 isoform X1 [K02678]
  SOS1 (112604731): son of sevenless homolog 1 isoform X1 [K03099]
  SOS2 (112628758): LOW QUALITY PROTEIN: son of sevenless homolog 2 [K03099]
  ETV7 (112622226): transcription factor ETV7 isoform X1 [K03211]
  ETV6 (112634657): transcription factor ETV6 [K03211]
  EGFR (112620091): epidermal growth factor receptor isoform X1 [K04361; EC 2.7.10.1]
  GRB2 (112608918): growth factor receptor-bound protein 2 isoform X1 [K04364]
  BRAF (112620354): serine/threonine-protein kinase B-raf [K04365; EC 2.7.11.1]
  MAP2K1 (112627624): dual specificity mitogen-activated protein kinase kinase 1 isoform X1 [K04368; EC 2.7.12.2]
  MAPK3 (112614214): mitogen-activated protein kinase 3 isoform X1 [K04371; EC 2.7.11.24]
  MAPK1 (112632792): mitogen-activated protein kinase 1 isoform X1 [K04371; EC 2.7.11.24]
  KRAS (112634105): GTPase KRas isoform X1 [K07827]
  NOTCH2 (112618263): neurogenic locus notch homolog protein 2 isoform X1 [K20994]
  NOTCH3 (112612025): neurogenic locus notch homolog protein 3 [K20995]
  NOTCH4 (112622564): neurogenic locus notch homolog protein 4 [K20996]
